# Protein biosynthesis > translation initiation > mRNA loading > mRNA unwinding factor (eIF4B)

Organism: Chara braunii
Source: MapMan bin assignment (PLAZA 5.0)

Genes assigned to this bin (1):
- CBR_g935

Identifier: 17.4.2.2
Parent bin: Protein biosynthesis > translation initiation > mRNA loading
